L-serine biosynthesis in Callipepla squamata

Class: Amino-acid biosynthesis. Proteins placed by automatic annotation (unreviewed entries).

Sub-pathway: L-serine from 3-phospho-D-glycerate
Step 1 of 3: phosphoglycerate dehydrogenase (EC 1.1.1.95). Genes: ASZ78_000150 (A0A226MRA5)
  (2R)-3-phosphoglycerate + NAD(+) = 3-phosphooxypyruvate + NADH + H(+) [RHEA:12641]
Step 2 of 3: phosphoserine transaminase (EC 2.6.1.52). Genes: ASZ78_003162 (A0A226MK73)
  O-phospho-L-serine + 2-oxoglutarate = 3-phosphooxypyruvate + L-glutamate [RHEA:14329]
Step 3 of 3: phosphoserine phosphatase (EC 3.1.3.3). Genes: ASZ78_007019 (A0A226MQT0)
  O-phospho-L-serine + H2O = L-serine + phosphate [RHEA:21208]
  O-phospho-D-serine + H2O = D-serine + phosphate [RHEA:24873]
